Organism: Homo sapiens
Modification: phosphorylation
Evidence: text mining, prediction, high-throughput screens or automatic expansion of pathway diagrams; not curated as such by hand; the effect may be indirect

Proteins and sites reported downstream:
1. PTK2: Tyr397 [REACH; PMID 34186235]

Upstream protein: S100A12
Protein name: Protein S100-A12